Tetrahydrofolate biosynthesis in Desulfosarcina ovata subsp. ovata

Class: Cofactor biosynthesis. Proteins placed by automatic annotation (unreviewed entries).

Sub-pathway: 7,8-dihydrofolate from 2-amino-4-hydroxy-6-hydroxymethyl-7,8-dihydropteridine diphosphate and 4-aminobenzoate
Step 1 of 2: dihydropteroate synthase (EC 2.5.1.15). Genes: folP (DSCOOX_57090, A0A5K8AJ47)
  (7,8-dihydropterin-6-yl)methyl diphosphate + 4-aminobenzoate = 7,8-dihydropteroate + diphosphate [RHEA:19949]
Step 2 of 2: tetrahydrofolate synthase (EC 6.3.2.17); dihydrofolate synthase (EC 6.3.2.12). Genes: DSCOOX_66530 (A0A5K8AL90)
  (6S)-5,6,7,8-tetrahydrofolyl-(gamma-L-Glu)(n) + L-glutamate + ATP = (6S)-5,6,7,8-tetrahydrofolyl-(gamma-L-Glu)(n+1) + ADP + phosphate + H(+) [RHEA:10580]
  7,8-dihydropteroate + L-glutamate + ATP = 7,8-dihydrofolate + ADP + phosphate + H(+) [RHEA:23584]
  10-formyltetrahydrofolyl-(gamma-L-Glu)(n) + L-glutamate + ATP = 10-formyltetrahydrofolyl-(gamma-L-Glu)(n+1) + ADP + phosphate + H(+) [RHEA:51904]
  (6R)-5,10-methylenetetrahydrofolyl-(gamma-L-Glu)(n) + L-glutamate + ATP = (6R)-5,10-methylenetetrahydrofolyl-(gamma-L-Glu)(n+1) + ADP + phosphate + H(+) [RHEA:51912]

Not placed at a step:
Other members. Genes: DSCOOX_21720 (A0A5K8A8N0)
